# Carbohydrate metabolism > oligosaccharide metabolism > stachyose synthase

Organism: Phyllostachys edulis
Source: MapMan bin assignment (PLAZA 5.0)

Genes assigned to this bin (1):
- PH02Gene44870

Identifier: 3.4.3
Parent bin: Carbohydrate metabolism > oligosaccharide metabolism
